Glycosphingolipid biosynthesis-globo series in Haemonchus contortus
Subsystem of Haecon_GEMv03_fromWorm (haecon-GEM), a genome-scale metabolic model of Haemonchus contortus. It holds 7 reactions and 10 genes.

1. MAR00806, EC 2.4.1.79
   globotriaosylceramide + UDP-N-acetyl-D-galactosamine → globoside + H+ + UDP  (lysosome)
   Genes: V3C99_002932

2. MAR00811, EC 3.2.1.49
   H2O + IV3GalNAca-Gb4Cer → globoside + N-acetylgalactosamine  (cytosol)
   Genes: V3C99_013833

3. MAR00807, EC 3.2.1.52
   globoside + H2O → globotriaosylceramide + N-acetylgalactosamine  (cytosol)
   Genes: V3C99_002335 or V3C99_014236 or V3C99_014237 or V3C99_016309

4. MAR00803, EC 3.2.1.22
   globotriaosylceramide + H2O → galactose + LacCer pool  (cytosol)
   Genes: V3C99_013833

5. MAR00805, EC 2.4.1.79
   globotriaosylceramide + UDP-N-acetyl-D-galactosamine → globoside + H+ + UDP  (cytosol)
   Genes: V3C99_002932

6. MAR00809, EC 2.4.1.-
   globoside + UDP-galactose → galactosylgloboside + H+ + UDP  (cytosol)
   Genes: V3C99_014280 or V3C99_014282 or V3C99_014509

7. MAR00813, EC 2.4.1.69
   galactosylgloboside + GDP-L-fucose → GDP + globo-H + H+  (cytosol)
   Genes: V3C99_006021